One subsystem of AGORA2 Prevotella bivia DSM 20514, a genome-scale metabolic model of Prevotella bivia DSM 20514, version 2.01: 30 reactions and 11 genes.
Reactions are grouped by the subsystem they have in other AGORA2 strains.

1. 3-deoxy-D-manno-octulosonic-acid 8-phosphate synthease, reversible, EC 2.5.1.55
   D-Arabinose 5-phosphate + Water + Phosphoenolpyruvate <-> 3-Deoxy-D-manno-octulosonate 8-phosphate + hydrogenphosphate  (cytoplasm)
   Genes: g.27853.CDS.2009
   MetaNetX MNXR3176

2. 3-deoxy-manno-octulosonate-8-phosphatase, EC 3.1.3.45
   Water + 3-Deoxy-D-manno-octulosonate 8-phosphate -> 3-Deoxy-D-manno-2-octulosonate + hydrogenphosphate  (cytoplasm)
   Genes: g.27853.CDS.596
   MetaNetX MNXR3175

3. 3-deoxy-manno-octulosonate cytidylyltransferase, EC 2.7.7.38
   CTP + 3-Deoxy-D-manno-2-octulosonate -> CMP-3-deoxy-D-manno-octulosonate + Diphosphate  (cytoplasm)
   Genes: g.27853.CDS.394 or g.27853.CDS.1203
   MetaNetX MNXR69298

4. 3-deoxy-D-manno-octulosonic acid transferase, EC 2.4.99.13
   CMP-3-deoxy-D-manno-octulosonate + KDO-lipid IV(A) <-> CMP + proton + KDO(2)-lipid IV(A)  (cytoplasm)
   Genes: g.27853.CDS.1827
   MetaNetX MNXR3620

5. Endotoxin Synthesis (lauroyl transferase), EC 2.3.1.-
   Dodecanoyl-ACP (n-C12:0ACP) + KDO(2)-lipid IV(A) -> acyl carrier protein + KDO(2)-lipid IV(A) with laurate  (cytoplasm)
   Genes: g.27853.CDS.1182
   MetaNetX MNXR37169

6. Endotoxin Synthesis (myristoyl transferase), EC 2.3.1.-
   KDO(2)-lipid IV(A) with laurate + Myristoyl-ACP (n-C14:0ACP) -> acyl carrier protein + KDO(2)-lipid (A)  (cytoplasm)
   MetaNetX MNXR26675

7. heptosyltransferase I (LPS core synthesis), EC 2.4.1.-
   ADP-L-glycero-D-manno-heptose + KDO(2)-lipid (A) -> ADP + proton + heptosyl-kdo2-lipidA  (cytoplasm)
   MetaNetX MNXR2941

8. heptosyltransferase II (LPS core synthesis), EC 2.4.1.-
   ADP-L-glycero-D-manno-heptose + heptosyl-kdo2-lipidA -> ADP + proton + heptosyl-heptosyl-kdo2-lipidA  (cytoplasm)
   MetaNetX MNXR2942

9. LPS heptose kinase I (LPS core synthesis), EC 2.7.1.166
   ATP + heptosyl-heptosyl-kdo2-lipidA -> ADP + proton + phospho-heptosyl-heptosyl-kdo2-lipidA  (cytoplasm)
   MetaNetX MNXR69227

10. heptosyltransferase III (LPS core synthesis), EC 2.4.1.-
   ADP-L-glycero-D-manno-heptose + phospho-heptosyl-heptosyl-kdo2-lipidA -> ADP + proton + heptosyl-phospho-heptosyl-heptosyl-kdo2-lipidA  (cytoplasm)
   MetaNetX MNXR83108

11. LPS heptose kinase II (LPS core synthesis), EC 2.7.1.167
   ATP + heptosyl-phospho-heptosyl-heptosyl-kdo2-lipidA -> ADP + proton + phospho-heptosyl-phospho-heptosyl-heptosyl-kdo2-lipidA  (cytoplasm)
   MetaNetX MNXR69228

12. 3-deoxy-D-manno-octulosonic acid transferase III (LPS core biosynthesis), EC 2.4.99.12
   CMP-3-deoxy-D-manno-octulosonate + phospho-heptosyl-phospho-heptosyl-heptosyl-kdo2-lipidA -> CMP + proton + kdo-phospho-heptosyl-phospho-heptosyl-heptosyl-kdo2-lipidA  (cytoplasm)
   MetaNetX MNXR69478

13. rhamnosyltransferase I (LPS core biosynthesis), EC 2.4.1.-
   dTDP-L-rhamnose + kdo-phospho-heptosyl-phospho-heptosyl-heptosyl-kdo2-lipidA -> dTDP + proton + inner core oligosaccharide lipid A (E coli)  (cytoplasm)
   MetaNetX MNXR94267

14. glucosyltransferase I (LPS core synthesis), EC 2.4.1.-
   inner core oligosaccharide lipid A (E coli) + UDPglucose -> glucosyl-inner core oligosaccharide lipid A + proton + UDP  (cytoplasm)
   MetaNetX MNXR94192

15. galactosyltransferase I (LPS core synthesis), EC 2.4.1.-
   glucosyl-inner core oligosaccharide lipid A + UDPglucose -> galactosyl-glucosyl-inner core oligosaccharide lipid A + proton + UDP  (cytoplasm)
   MetaNetX MNXR69104

16. glucosyltransferase II (LPS core synthesis), EC 2.4.1.-
   galactosyl-glucosyl-inner core oligosaccharide lipid A + UDPglucose -> glucosyl-galactosyl-glucosyl-inner core oligosaccharide lipid A + proton + UDP  (cytoplasm)
   MetaNetX MNXR69158

17. glucosyltransferase III (LPS core synthesis), EC 2.4.1.-
   glucosyl-galactosyl-glucosyl-inner core oligosaccharide lipid A + UDPglucose -> glucosyl-glucosyl-galactosyl-glucosyl-inner core oligosaccharide lipid A + proton + UDP  (cytoplasm)
   MetaNetX MNXR69159

18. heptosyltransferase IV (LPS core synthesis), EC 2.4.1.56
   ADP-L-glycero-D-manno-heptose + glucosyl-glucosyl-galactosyl-glucosyl-inner core oligosaccharide lipid A -> ADP + core oligosaccharide lipid A + proton  (cytoplasm)
   MetaNetX MNXR83109

19. 3-deoxy-D-manno-octulosonic acid transferase, EC 2.4.99.12
   CMP-3-deoxy-D-manno-octulosonate + 2,3,23-Tetrakis(beta-hydroxymyristoyl)-D-glucosaminyl-1,6-beta-D-glucosamine 1,4-bisphosphate -> CMP + proton + KDO-lipid IV(A)  (cytoplasm)
   Genes: g.27853.CDS.1827
   MetaNetX MNXR3619

20. sedoheptulose 7-phosphate isomerase (reversible), EC 5.3.1.-
   Sedoheptulose 7-phosphate <-> D-Glycero-D-manno-heptose 7-phosphate  (cytoplasm)
   MetaNetX MNXR19002

21. D-glycero-D-manno-heptose 7-phosphate kinase, EC 2.7.1.167, 2.7.7.70
   ATP + D-Glycero-D-manno-heptose 7-phosphate -> ADP + D-Glycero-D-manno-heptose 1,7-bisphosphate + proton  (cytoplasm)
   MetaNetX MNXR58824

22. D-glycero-D-manno-heptose 1,7-bisphosphate phosphatase, EC 3.1.3.82, 3.1.3.83
   D-Glycero-D-manno-heptose 1,7-bisphosphate + Water -> D-Glycero-D-manno-heptose 1-phosphate + hydrogenphosphate  (cytoplasm)
   MetaNetX MNXR2786

23. D-glycero-D-manno-hepose 1-phosphate adenyltransferase, EC 2.7.1.167, 2.7.7.70
   ATP + D-Glycero-D-manno-heptose 1-phosphate + proton -> ADP-D-glycero-D-manno-heptose + Diphosphate  (cytoplasm)
   MetaNetX MNXR74523

24. ADP-D-glycero-D-manno-heptose epimerase, EC 5.1.3.20
   ADP-D-glycero-D-manno-heptose -> ADP-L-glycero-D-manno-heptose  (cytoplasm)
   MetaNetX MNXR74422

25. dTDP-4-dehydrorhamnose reductase, reversible, EC 1.1.1.133
   dTDP-4-dehydro-6-deoxy-L-mannose(2-) + proton + Nicotinamide adenine dinucleotide phosphate - reduced <-> dTDP-L-rhamnose + Nicotinamide adenine dinucleotide phosphate  (cytoplasm)
   Genes: g.27853.CDS.440 or g.27853.CDS.440
   MetaNetX MNXR69950

26. UDP-3-O-acetylglucosamine deacetylase, EC 3.5.1.108
   Water + UDP-3-O-(3-hydroxytetradecanoyl)-N-acetylglucosamine -> Acetate + UDP-3-O-(3-hydroxytetradecanoyl)-D-glucosamine  (cytoplasm)
   MetaNetX MNXR56025

27. UDP-3-O-(3-hydroxymyristoyl)glucosamine acyltransferase, EC 2.3.1.191
   (R)-3-Hydroxytetradecanoyl-[acyl-carrier protein] + UDP-3-O-(3-hydroxytetradecanoyl)-D-glucosamine -> acyl carrier protein + proton + UDP-2,3-bis(3-hydroxytetradecanoyl)glucosamine  (cytoplasm)
   Genes: g.27853.CDS.2162
   MetaNetX MNXR38093

28. Lipid A disaccaride synthase, EC 2.4.1.182
   2,3-Bis(3-hydroxytetradecanoyl)-beta-D-glucosaminyl 1-phosphate + UDP-2,3-bis(3-hydroxytetradecanoyl)glucosamine -> proton + Lipid A Disaccharide + UDP  (cytoplasm)
   Genes: g.27853.CDS.1667
   MetaNetX MNXR55674

29. Tetraacyldisaccharide 4kinase, EC 2.7.1.130
   ATP + Lipid A Disaccharide -> ADP + proton + 2,3,23-Tetrakis(beta-hydroxymyristoyl)-D-glucosaminyl-1,6-beta-D-glucosamine 1,4-bisphosphate  (cytoplasm)
   Genes: g.27853.CDS.367
   MetaNetX MNXR5010

30. UDP-sugar hydrolase, EC 3.6.1.45
   Water + UDP-2,3-bis(3-hydroxytetradecanoyl)glucosamine -> 2 proton + 2,3-Bis(3-hydroxytetradecanoyl)-beta-D-glucosaminyl 1-phosphate + UMP  (cytoplasm)
   Genes: g.27853.CDS.1989
   MetaNetX MNXR5314

Genes: g.27853.CDS.1827, g.27853.CDS.1182, g.27853.CDS.394, g.27853.CDS.1203, g.27853.CDS.596, g.27853.CDS.2009, g.27853.CDS.1667, g.27853.CDS.440, g.27853.CDS.367, g.27853.CDS.2162, g.27853.CDS.1989

Subsystem: Lipopolysaccharide biosynthesis